Lipid metabolism > glycerolipid biosynthesis > phosphatidylglycerol > CDP-diacylglycerol synthase
Marchantia polymorpha, MapMan bin assignment (PLAZA 5.0)

Identifier: 5.2.7.1
Parent bin: Lipid metabolism > glycerolipid biosynthesis > phosphatidylglycerol

Genes assigned to this bin (2):
- Mapoly0037s0028
- Mapoly0041s0077
